L-tryptophan biosynthesis in Methanofollis aquaemaris

Class: Amino-acid biosynthesis. Proteins placed by automatic annotation (unreviewed entries).

Sub-pathway: L-tryptophan from chorismate
Step 1 of 5: anthranilate synthase (EC 4.1.3.27). Genes: RJ40_07510 (A0A8A3S669)
  chorismate + L-glutamine = anthranilate + pyruvate + L-glutamate + H(+) [RHEA:21732]
Step 2 of 5: anthranilate phosphoribosyltransferase (EC 2.4.2.18). Genes: trpD (RJ40_07500, A0A8A3S518)
  N-(5-phospho-beta-D-ribosyl)anthranilate + diphosphate = 5-phospho-alpha-D-ribose 1-diphosphate + anthranilate [RHEA:11768]
Step 3 of 5: phosphoribosylanthranilate isomerase (EC 5.3.1.24). Genes: trpF (RJ40_07490, A0A8A3S5E4), trpF (RJ40_06195, A0A8A3SA48)
  N-(5-phospho-beta-D-ribosyl)anthranilate = 1-(2-carboxyphenylamino)-1-deoxy-D-ribulose 5-phosphate [RHEA:21540]
Step 4 of 5: indole-3-glycerol-phosphate synthase (EC 4.1.1.48). Genes: RJ40_07495 (A0A8A3S6X4)
  1-(2-carboxyphenylamino)-1-deoxy-D-ribulose 5-phosphate + H(+) = (1S,2R)-1-C-(indol-3-yl)glycerol 3-phosphate + CO2 + H2O [RHEA:23476]
Step 5 of 5: tryptophan synthase (EC 4.2.1.20). Genes: trpA (RJ40_07480, A0A8A3S5Z9), trpB (RJ40_07515, A0A8A3S6R3), trpB (RJ40_07485, A0A8A3S6S4)
  (1S,2R)-1-C-(indol-3-yl)glycerol 3-phosphate + L-serine = D-glyceraldehyde 3-phosphate + L-tryptophan + H2O [RHEA:10532]
